# A6KH11
Organism: Rattus norvegicus (translated from human by orthology)
Evidence: text mining, prediction, high-throughput screens or automatic expansion of pathway diagrams; not curated as such by hand
Identifier: A6KH11

Text-mined or predicted regulation:
1. Transcription factors without a cited paper, each regulates transcription of A6KH11: A0A8I5ZMQ8, Rad21 [ENCODE-distal]; Esrra [ENCODE-proximal]; Hnf4a, Tfap2c [PAZAR, DoRothEA confidence D]